Organism: Neolewinella aquimaris. Proteins placed by automatic annotation (unreviewed entries).

Sub-pathway: 7,8-diaminononanoate from 8-amino-7-oxononanoate (SAM route)
Step 1 of 1: adenosylmethionine--8-amino-7-oxononanoate transaminase (EC 2.6.1.62). Genes: bioA (GGR28_000088, A0A840E369)
  (8S)-8-amino-7-oxononanoate + S-adenosyl-L-methionine = S-adenosyl-4-methylsulfanyl-2-oxobutanoate + (7R,8S)-7,8-diammoniononanoate [RHEA:16861]

Sub-pathway: biotin from 7,8-diaminononanoate
Step 1 of 2: dethiobiotin synthase (EC 6.3.3.3). Genes: bioD (GGR28_002613, A0A840EGF3)
  (7R,8S)-7,8-diammoniononanoate + CO2 + ATP = (4R,5S)-dethiobiotin + ADP + phosphate + 3 H(+) [RHEA:15805]
  (7R,8S)-8-amino-7-(carboxyamino)nonanoate + ATP = (4R,5S)-dethiobiotin + ADP + phosphate + H(+) [RHEA:63684]
Step 2 of 2: biotin synthase (EC 2.8.1.6). Genes: bioB (GGR28_000404, A0A840E1G5)
  (4R,5S)-dethiobiotin + (sulfur carrier)-SH + 2 reduced [2Fe-2S]-[ferredoxin] + 2 S-adenosyl-L-methionine = (sulfur carrier)-H + biotin + 2 5'-deoxyadenosine + 2 L-methionine + 2 oxidized [2Fe-2S]-[ferredoxin] [RHEA:22060]

Pathway: biotin biosynthesis (cofactor biosynthesis) in Neolewinella aquimaris.
